Pentose phosphate pathway in Lacinutrix venerupis DOK2 8
Subsystem of EMBL GEMs Lacinutrix venerupis DOK2 8, a genome-scale metabolic model of Lacinutrix venerupis DOK2 8. It holds 9 reactions and 9 genes.
The model file names no subsystems; reactions are grouped by the subsystem or pathway that their identifiers have in BiGG, VMH, KEGG or MetaCyc, so a group may be only a fragment of its pathway.

reaction | equation | compartment | EC | gene rule | PMID
2-dehydro-3-deoxy-phosphogluconate aldolase | 2-Dehydro-3-deoxy-D-gluconate 6-phosphate → Glyceraldehyde 3-phosphate + Pyruvate | cytosol | 4.1.2.55 | WP_076733857.1 | -
Transaldolase | Glyceraldehyde 3-phosphate + Sedoheptulose 7-phosphate ⇌ D-Erythrose 4-phosphate + D-Fructose 6-phosphate | cytosol | 2.2.1.2 | WP_076732886.1 | -
Sedoheptulose 1,7-bisphosphate D-glyceraldehyde-3-phosphate-lyase | Sedoheptulose 1,7-bisphosphate ⇌ Dihydroxyacetone phosphate + D-Erythrose 4-phosphate | cytosol | 4.1.2.13 | WP_076734441.1 | -
Transketolase | D-Erythrose 4-phosphate + D-Xylulose 5-phosphate ⇌ D-Fructose 6-phosphate + Glyceraldehyde 3-phosphate | cytosol | 2.2.1.1 | WP_076733495.1 and WP_076734408.1 | -
Transketolase | Alpha-D-Ribose 5-phosphate + D-Xylulose 5-phosphate ⇌ Glyceraldehyde 3-phosphate + Sedoheptulose 7-phosphate | cytosol | 2.2.1.1 | WP_076733495.1 and WP_076734408.1 | -
Phosphofructokinase (s7p) | ATP + Sedoheptulose 7-phosphate → ADP + H+ + Sedoheptulose 1,7-bisphosphate | cytosol | 2.7.1.11 | WP_076733131.1 | -
Phosphogluconate dehydrogenase | 6-Phospho-D-gluconate + NADP+ → CO2 + NADPH + D-Ribulose 5-phosphate | cytosol | 1.1.1.44 | WP_076733873.1 | -
Ribulose 5-phosphate 3-epimerase | D-Ribulose 5-phosphate ⇌ D-Xylulose 5-phosphate | cytosol | 5.1.3.1 | WP_076734150.1 | -
Ribose-5-phosphate isomerase | Alpha-D-Ribose 5-phosphate ⇌ D-Ribulose 5-phosphate | cytosol | 5.3.1.6 | WP_076731586.1 | -

Genes: WP_076733857.1, WP_076734441.1, WP_076733873.1, WP_076733131.1, WP_076734150.1, WP_076731586.1, WP_076732886.1, WP_076733495.1, WP_076734408.1